MapMan bin: RNA processing > RNA surveillance > mRNA deadenylation-dependent decay > mRNA deadenylation > CCR4-NOT complex > component NOT3/5
Species: Carica papaya
Database: MapMan bin assignment (PLAZA 5.0)
Identifier: 16.4.2.1.2.5
Parent bin: RNA processing > RNA surveillance > mRNA deadenylation-dependent decay > mRNA deadenylation > CCR4-NOT complex

Genes assigned to this bin (3):
- Cpa.g.c39665
- Cpa.g.c39914
- Cpa.g.sc51.92
